Isoleucine, leucine, valine biosynthesis in Candidatus Kinetoplastibacterium desouzaii TCC079E

Genome GCF_000340795.1 (Betaproteobacteria); 10 of 11 orthologous groups present.

- IlvA, Threonine deaminase (COG1171; EC 4.3.1.19): CDSE_RS00425 (WP_015396053.1, 326 aa), CDSE_RS03390 (WP_015396606.1, 502 aa)
- IlvB, Acetolactate synthase large subunit (COG0028; EC 2.2.1.6): CDSE_RS02695 (WP_015396473.1, 572 aa)
- IlvH, Acetolactate synthase small subunit (COG0440; EC 2.2.1.6): CDSE_RS02690 (WP_015396472.1, 163 aa)
- IlvC, Ketol-acid reductoisomerase (COG0059; EC 1.1.1.86): CDSE_RS02685 (WP_015396471.1, 338 aa)
- IlvD, Dihydroxyacid dehydratase (COG0129; EC 4.2.1.9): CDSE_RS00395 (WP_015396048.1, 619 aa)
- LeuA, Isopropylmalate synthase (COG0119; EC 2.3.3.13): CDSE_RS00045 (WP_015395982.1, 558 aa)
- LeuC, 3-isopropylmalate dehydratase large subunit (COG0065; EC 4.2.1.33): CDSE_RS01195 (WP_015396185.1, 467 aa)
- LeuD, 3-isopropylmalate dehydratase small subunit (COG0066; EC 4.2.1.33): CDSE_RS01200 (WP_015396186.1, 213 aa)
- AspB, Alanine aminotransferase (COG0436; EC 2.6.1.2): CDSE_RS01305 (WP_015396206.1, 399 aa)
- TyrB, Aromatic amino acid transferase (COG1448; EC 2.6.1.57): CDSE_RS01340 (WP_015396212.1, 401 aa)
Not found in this genome: IlvE (COG0115)
